Organism: Providencia alcalifaciens DSM 30120. Proteins placed by automatic annotation (unreviewed entries).

Sub-pathway: GMP from XMP (L-Gln route)
Step 1 of 1: GMP synthase (glutamine-hydrolyzing) (EC 6.3.5.2). Genes: guaA (PROVALCAL_01919, B6XEY8)
  XMP + L-glutamine + ATP + H2O = GMP + L-glutamate + AMP + diphosphate + 2 H(+) [RHEA:11680]

Pathway: GMP biosynthesis (purine metabolism) in Providencia alcalifaciens DSM 30120.
